Pyruvate fermentation to lactate in Acholeplasma oculi

Class: Fermentation. Proteins placed by automatic annotation (unreviewed entries).

Sub-pathway: (S)-lactate from pyruvate
Step 1 of 1: L-lactate dehydrogenase (EC 1.1.1.27). Genes: ldh (Aocu_02230, A0A061AFI3)
  (S)-lactate + NAD(+) = pyruvate + NADH + H(+) [RHEA:23444]
